Tetrahydrofolate biosynthesis in Sphingobacterium nematocida

Class: Cofactor biosynthesis. Proteins placed by automatic annotation (unreviewed entries).

Sub-pathway: 2-amino-4-hydroxy-6-hydroxymethyl-7,8-dihydropteridine diphosphate from 7,8-dihydroneopterin triphosphate
Step 3 of 4: dihydroneopterin aldolase (EC 4.1.2.25). Genes: SAMN05660841_01585 (A0A1T5CWF7)
  7,8-dihydroneopterin = 6-hydroxymethyl-7,8-dihydropterin + glycolaldehyde [RHEA:10540]

Sub-pathway: 7,8-dihydrofolate from 2-amino-4-hydroxy-6-hydroxymethyl-7,8-dihydropteridine diphosphate and 4-aminobenzoate
Step 1 of 2: dihydropteroate synthase (EC 2.5.1.15). Genes: SAMN05660841_02435 (A0A1T5E9D3)
  (7,8-dihydropterin-6-yl)methyl diphosphate + 4-aminobenzoate = 7,8-dihydropteroate + diphosphate [RHEA:19949]

Sub-pathway: 5,6,7,8-tetrahydrofolate from 7,8-dihydrofolate
Step 1 of 1: dihydrofolate reductase (EC 1.5.1.3). Genes: SAMN05660841_03492 (A0A1T5FSK9)
  (6S)-5,6,7,8-tetrahydrofolate + NADP(+) = 7,8-dihydrofolate + NADPH + H(+) [RHEA:15009]

Not placed at a step:
Other members. Genes: SAMN05660841_03545 (A0A1T5FVC4)
